Organism: Nicotiana sylvestris
Source: PlantRegMap

Genes with the motif in their promoter (749):
LOC104231125, LOC104234614, LOC104246082, LOC104231498, LOC104247657, LOC104233893, LOC104224249, TRNAH-AUG, LOC104223106, LOC104215887, LOC104211107, LOC104246282, LOC104236435, LOC104231043, LOC104213930, LOC104249162, LOC104232551, LOC104237284, LOC104222759, LOC104249804, LOC104249603, LOC104227068, LOC104214999, LOC104246190, LOC104238933,
LOC104239185, LOC104216226, LOC104211303, LOC104247899, LOC104238393, LOC104221580, LOC104247783, LOC104223326, LOC104245136, TRNAG-GCC, LOC104226547, LOC104248916, LOC104248956, LOC104233571, LOC104214652, LOC104232912, LOC104218208, LOC104249929, LOC104223053, LOC104241069, LOC104245408, LOC104225465, LOC104247279, LOC104218473, LOC104230592,
LOC104216872, LOC104224942, LOC104219110, LOC104246150, LOC104216930, LOC104214990, LOC104245128, LOC104233047, LOC104231331, LOC104244295, LOC104245861, LOC104250138, LOC104213059, LOC104213442, LOC104218266, LOC104213759, LOC104248358, LOC104233123, LOC104211992, LOC104242187, LOC104213468, LOC104245782, LOC104213742, LOC104216323, LOC104240113,
LOC104222036, LOC104246319, LOC104231480, LOC104229188, LOC104243550, LOC104217518, LOC104222928, LOC104231229, LOC104212424, LOC104225297, LOC104239138, LOC104225103, LOC104225257, LOC104223616, LOC104230480, LOC104215429, LOC104216563, LOC104245029, LOC104240263, LOC104212935, LOC104221578, LOC104240614, LOC104233349, LOC104247835, LOC104233685,
LOC104223073, LOC104214940, LOC104248764, LOC104235735, LOC104228273, LOC104236337, LOC104223557, LOC104212838, LOC104210497, LOC104244755, LOC104213067, LOC104226039, LOC104244053, LOC104238650, LOC104222887, LOC104210638, LOC104249135, LOC104215343, LOC104247099, LOC104215691, LOC104243247, LOC104216034, LOC104216240, LOC104222344, LOC104231227,
LOC104238051, LOC104248394, LOC104225164, LOC104249573, LOC104234793, LOC104212773, LOC104229832, LOC104245050, LOC104246298, LOC104213047, LOC104233566, LOC104210617, LOC104241030, LOC104242303, LOC104219446, LOC104221383, LOC104218388, LOC104244615, LOC104214423, LOC104228956, LOC104244600, LOC104223391, LOC104223535, LOC104224816, LOC104245513,
LOC104228916, LOC104217589, LOC104214370, LOC104248960, LOC104246234, LOC104240598, LOC104217144, LOC104244169, LOC104221225, LOC104214468, LOC104242021, LOC104236467, LOC104249134, LOC104221841, LOC104234575, LOC104235373, LOC104238365, LOC104249481, LOC104223214, LOC104238061, LOC104225607, LOC104221448, LOC104217153, LOC104216988, LOC104216943,
LOC104213286, LOC104227266, LOC104217556, LOC104229721, LOC104227514, LOC104242735, LOC104227128, LOC104228110, LOC104231257, LOC104225015, LOC104210091, LOC104238810, LOC104213285, LOC104234683, LOC104224860, LOC104211601, LOC104226074, LOC104233997, LOC104217314, LOC104213251, TRNAC-GCA, LOC104240737, LOC104242538, LOC104226733, LOC104250182,
LOC104220272, LOC104244874, LOC104244015, LOC104214779, LOC104235300, LOC104235877, LOC104218813, LOC104215141, LOC104244040, LOC104224598, LOC104211821, LOC104230794, LOC104241241, LOC104243741, LOC104232367, LOC104243480, LOC104225784, LOC104216125, LOC104236481, LOC104246090, LOC104222062, LOC104223564, LOC104211720, LOC104245926, LOC104242119,
LOC104241701, LOC104211425, LOC104210968, LOC104212933, LOC104213733, LOC104246177, LOC104235946, LOC104223944, LOC104249916, LOC104226138, LOC104232979, LOC104219132, LOC104217201, LOC104249211, LOC104232049, LOC104227729, LOC104224975, LOC104230244, LOC104232623, LOC104232838, LOC104211323, LOC104249955, LOC104213917, LOC104218352, LOC104223588,
LOC104233477, LOC104218636, LOC104217085, LOC104227672, LOC104230251, LOC104215364, LOC104230255, LOC104249352, LOC104244843, LOC104216268, LOC104211137, LOC104226404, LOC104245153, LOC104237942, TRNAD-GUC, LOC104236542, LOC104210310, LOC104242761, LOC104215621, LOC104219541, LOC104236997, LOC104246862, LOC104249001, LOC104238275, LOC104224490,
LOC104236937, LOC104218498, LOC104224161, LOC104245580, LOC104211379, LOC104230237, LOC104213068, TRNAM-CAU, LOC104215629, LOC104223212, LOC104224448, LOC104247266, LOC104243030, LOC104226830, LOC104246784, LOC104214460, LOC104220692, LOC104217668, TRNAK-UUU, LOC104237889, LOC104219857, LOC104240013, LOC104217997, LOC104239967, LOC104240652,
LOC104223566, LOC104248061, LOC104218922, LOC104216672, LOC104243149, LOC104235779, LOC104212222, LOC104218744, LOC104219597, LOC104243876, LOC104214462, LOC104247091, LOC104245722, LOC104230348, LOC104244354, LOC104210873, LOC104215115, LOC104230574, LOC104236714, LOC104220188, LOC104247728, LOC104235783, LOC104249786, LOC104222032, LOC104214613,
LOC104243912, LOC104238013, LOC104219057, LOC104249719, LOC104212687, LOC104248151, LOC104249065, LOC104237673, LOC104241357, LOC104245298, LOC104243760, LOC104245661, LOC104226686, LOC104242515, LOC104213876, LOC104212929, LOC104248288, LOC104229833, LOC104227491, LOC104215772, LOC104241762, LOC104236075, LOC104236559, LOC104218947, LOC104237903,
LOC104241280, LOC104245612, LOC104249374, LOC104225017, LOC104225020, LOC104210411, LOC104239720, LOC104217041, LOC104242238, LOC104217585, LOC104236074, LOC104244613, LOC104215915, LOC104238831, LOC104221525, LOC104238417, LOC104212331, LOC104210009, TRNAS-GCU, LOC104236308, LOC104223157, LOC104236676, LOC104226017, LOC104234873, LOC104249912,
LOC104230998, LOC104239090, LOC104237904, LOC104236245, LOC104214553, LOC104215185, LOC104214633, LOC104212999, LOC104234599, LOC104229651, LOC104225166, LOC104219663, LOC104215583, LOC104218805, LOC104243015, LOC104210262, LOC104219192, LOC104244090, LOC104231076, LOC104232388, LOC104234072, LOC104242570, LOC104231630, LOC104212226, LOC104221064,
LOC104224941, LOC104241590, LOC104214889, LOC104237137, LOC104214050, LOC104236501, LOC104231590, LOC104235142, LOC104218791, LOC104221542, LOC104223263, LOC104212536, LOC104218055, LOC104226838, LOC104222984, LOC104243037, LOC104244921, LOC104217398, LOC104241171, LOC104219202, LOC104244927, LOC104213091, LOC104240080, LOC104225376, LOC104218500,
LOC104217351, LOC104235329, LOC104219825, LOC104239002, LOC104222670, LOC104237872, LOC104226361, LOC104226532, LOC104247026, LOC104239911, LOC104245671, LOC104247682, LOC104219795, LOC104210982, LOC104219811, LOC104236381, LOC104231343, LOC104226736, LOC104211258, LOC104216415, LOC104239478, LOC104230631, LOC104214955, LOC104220851, LOC104227231,
LOC104238167, LOC104239996, LOC104215913, LOC104226283, LOC104220218, LOC104235743, LOC104237099, LOC104229575, LOC104247625, LOC104249726, LOC104226165, LOC104242463, LOC104242190, LOC104235412, LOC104239937, LOC104218683, LOC104216820, LOC104239824, LOC104245745, LOC104243178, LOC104231261, LOC104229411, LOC104220484, LOC104240650, LOC104234627,
LOC104227364, LOC104233238, LOC104218692, LOC104210214, LOC104222018, LOC104243500, LOC104213508, LOC104223145, LOC104217495, LOC104228108, LOC104235902, LOC104214422, LOC104244387, LOC104245801, LOC104231334, LOC104216464, LOC104218965, LOC104210663, LOC104249862, LOC104220555, TRNAR-ACG, LOC104238468, LOC104237224, LOC104234874, LOC104250114,
LOC104223324, LOC104224647, LOC104233493, LOC104244048, LOC104248468, trnR, LOC104229703, LOC104216391, LOC104219659, LOC104227374, LOC104218375, LOC104210842, LOC104228896, LOC104249987, LOC104210157, LOC104229541, LOC104231325, LOC104246559, LOC104224763, LOC104242144, LOC104239979, LOC104236298, LOC104212036, LOC104229057, LOC104242728,
LOC104222224, LOC104244932, LOC104210821, LOC104220015, LOC104226778, LOC104219434, LOC104249614, LOC104249177, LOC104232600, LOC104210973, LOC104223712, LOC104227830, LOC104238752, LOC104233495, LOC104224036, TRNAN-GUU, LOC104220321, LOC104246572, LOC104230622, LOC104238067, LOC104244117, LOC104214160, LOC104233976, LOC104237075, LOC104218499,
LOC104240506, LOC104241738, LOC104234619, LOC104233804, LOC104215303, LOC104216124, LOC104211269, LOC104235872, LOC104224837, LOC104221859, LOC104226716, LOC104213211, LOC104225563, LOC104236637, LOC104246195, LOC104218654, LOC104211353, LOC104225099, LOC104245438, LOC104234974, LOC104223623, LOC104248780, LOC104250194, LOC104227409, LOC104245418,
LOC104227313, LOC104244962, LOC104216745, LOC104227494, LOC104243885, LOC104217406, LOC104249282, LOC104230520, LOC104213478, LOC104222153, LOC104234937, LOC104230161, LOC104234413, LOC104233305, LOC104221501, LOC104248507, LOC104220633, LOC104232356, LOC104229423, LOC104217702, LOC104246003, LOC104228561, LOC104217904, LOC104236291, LOC104228914,
LOC104246684, LOC104247699, LOC104235396, LOC104213491, LOC104240802, LOC104241215, LOC104217213, LOC104227445, LOC104239408, LOC104239068, LOC104215112, LOC104245588, LOC104229925, LOC104216693, LOC104217492, LOC104222671, LOC104226062, LOC104227619, LOC104244406, LOC104247874, LOC104212411, LOC104218083, LOC104232455, LOC104215756, LOC104221385,
LOC104221398, LOC104244386, LOC104216459, LOC104217661, LOC104222240, LOC104243562, LOC104223624, LOC104230247, LOC104244858, LOC104239556, LOC104233655, LOC104219250, LOC104231862, LOC104249209, LOC104240177, LOC104225532, LOC104211432, LOC104232509, LOC104214465, LOC104235614, LOC104241692, LOC104216020, LOC104214614, LOC104238642, LOC104232056,
LOC104236513, LOC104223229, LOC104234443, LOC104236672, LOC104235351, LOC104220547, LOC104221278, LOC104230838, LOC104214461, LOC104216550, LOC104228081, LOC104226027, LOC104242644, LOC104226160, LOC104219229, LOC104234035, LOC104243335, LOC104241367, LOC104226788, LOC104212389, LOC104246981, LOC104235673, LOC104233934, LOC104229252, LOC104241468,
LOC104229732, LOC104226953, LOC104210917, LOC104217819, LOC104238673, LOC104234172, LOC104212541, LOC104234457, LOC104211849, LOC104223676, LOC104228486, LOC104213206, LOC104244894, LOC104242621, LOC104213353, LOC104238620, LOC104210965, LOC104223396, LOC104236195, LOC104224191, LOC104233345, LOC104239533, LOC104247761, LOC104239733, LOC104212750,
LOC104224302, LOC104210366, LOC104214368, LOC104217658, LOC104249155, LOC104250090, LOC104216241, LOC104228059, LOC104213332, LOC104242352, LOC104242068, LOC104216788, LOC104211662, LOC104233632, LOC104215920, LOC104215738, LOC104213697, LOC104244460, LOC104214029, LOC104233689, LOC104218056, LOC104236996, LOC104214801, LOC104242948, LOC104242281,
LOC104244528, LOC104220479, LOC104246617, LOC104229388, LOC104240850, LOC104211975, LOC104210975, LOC104243522, LOC104231625, LOC104238817, LOC104211359, LOC104244482, LOC104226229, LOC104245083, LOC104245959, LOC104212730, LOC104224208, LOC104232856, LOC104238137, LOC104242476, LOC104226299, LOC104236068, LOC104243346, LOC104246992

Regulon: LOC104248580 targets
